A KEGG organism pathway
Organism: Varroa jacobsoni (Eukaryotes > Animals > other Arthropods > Chelicerates)
The steps and any description are KEGG's general ones. This genome's genes are matched to them by orthology.

[Reaction sequence 1]
1. L-Leucine <=> 4-Methyl-2-oxopentanoate. L-Leucine + 2-Oxoglutarate <=> 4-Methyl-2-oxopentanoate + L-Glutamate (R01090, EC 2.6.1.42). Catalysed by branched-chain amino acid aminotransferase: 111270437, 111263902.
2. 4-Methyl-2-oxopentanoate + Enzyme N6-(lipoyl)lysine => [Dihydrolipoyllysine-residue (2-methylpropanoyl)transferase] S-(3-methylbutanoyl)dihydrolipoyllysine. 4-Methyl-2-oxopentanoate + Thiamin diphosphate <=> 3-Methyl-1-hydroxybutyl-ThPP + CO2 (R07601, EC 1.2.4.4). Catalysed by 2-oxoisovalerate dehydrogenase E1 component subunit alpha: BckdhA (111271923); 2-oxoisovalerate dehydrogenase E1 component subunit beta: BckdhB (111271424). Then: 3-Methyl-1-hydroxybutyl-ThPP + Enzyme N6-(lipoyl)lysine <=> [Dihydrolipoyllysine-residue (2-methylpropanoyl)transferase] S-(3-methylbutanoyl)dihydrolipoyllysine + Thiamin diphosphate (R07602, EC 1.2.4.4). Catalysed by 2-oxoisovalerate dehydrogenase E1 component subunit alpha: BckdhA; 2-oxoisovalerate dehydrogenase E1 component subunit beta: BckdhB.
3. [Dihydrolipoyllysine-residue (2-methylpropanoyl)transferase] S-(3-methylbutanoyl)dihydrolipoyllysine => 3-Methylbutanoyl-CoA + Enzyme N6-(dihydrolipoyl)lysine. 3-Methylbutanoyl-CoA + Enzyme N6-(dihydrolipoyl)lysine <=> CoA + [Dihydrolipoyllysine-residue (2-methylpropanoyl)transferase] S-(3-methylbutanoyl)dihydrolipoyllysine (R04097, EC 2.3.1.168). Catalysed by 2-oxoisovalerate dehydrogenase E2 component (dihydrolipoyl transacylase): Dbct (111272397), 111273245.
4. Enzyme N6-(dihydrolipoyl)lysine => Enzyme N6-(lipoyl)lysine. Enzyme N6-(dihydrolipoyl)lysine + NAD+ <=> Enzyme N6-(lipoyl)lysine + NADH + H+ (R07618, EC 1.8.1.4). Catalysed by dihydrolipoyl dehydrogenase: 111273247, 111273379, 111258600.
5. From the product of step 3: 3-Methylbutanoyl-CoA => 3-Methylcrotonyl-CoA. 3-Methylbutanoyl-CoA + FAD <=> 3-Methylcrotonyl-CoA + FADH2 (R04095, EC 1.3.8.7). Catalysed by acyl-CoA dehydrogenase: Mcad (111270119).
6. 3-Methylcrotonyl-CoA => 3-Methylglutaconyl-CoA. ATP + 3-Methylcrotonyl-CoA + HCO3- <=> ADP + Orthophosphate + 3-Methylglutaconyl-CoA (R04138, EC 6.4.1.4). Catalysed by 3-methylcrotonyl-CoA carboxylase alpha subunit: Mccc1 (111267000); 3-methylcrotonyl-CoA carboxylase beta subunit: Mccc2 (111271583).
7. 3-Methylglutaconyl-CoA <=> (S)-3-Hydroxy-3-methylglutaryl-CoA. (S)-3-Hydroxy-3-methylglutaryl-CoA <=> 3-Methylglutaconyl-CoA + H2O (R02085, EC 4.2.1.18). Catalysed by methylglutaconyl-CoA hydratase: 111267120.
8. (S)-3-Hydroxy-3-methylglutaryl-CoA => Acetoacetate. (S)-3-Hydroxy-3-methylglutaryl-CoA <=> Acetyl-CoA + Acetoacetate (R01360, EC 4.1.3.4). Catalysed by hydroxymethylglutaryl-CoA lyase: Hmgcl (111272421).

[Further reactions]
* Propanoyl-CoA => (S)-Methylmalonyl-CoA. ATP + Propanoyl-CoA + HCO3- <=> ADP + Orthophosphate + (S)-Methylmalonyl-CoA (R01859, EC 6.4.1.3). Catalysed by propionyl-CoA carboxylase alpha subunit: 111261815; propionyl-CoA carboxylase beta subunit: 111269491.
* 3-Methyl-2-oxobutanoic acid + Thiamin diphosphate => 2-Methyl-1-hydroxypropyl-ThPP. 3-Methyl-2-oxobutanoic acid + Thiamin diphosphate <=> 2-Methyl-1-hydroxypropyl-ThPP + CO2 (R07599, EC 1.2.4.4). Catalysed by 2-oxoisovalerate dehydrogenase E1 component subunit alpha: BckdhA; 2-oxoisovalerate dehydrogenase E1 component subunit beta: BckdhB.
* 2-Methyl-1-hydroxypropyl-ThPP + Enzyme N6-(lipoyl)lysine <=> [Dihydrolipoyllysine-residue (2-methylpropanoyl)transferase] S-(2-methylpropanoyl)dihydrolipoyllysine + Thiamin diphosphate (R07600, EC 1.2.4.4). Catalysed by 2-oxoisovalerate dehydrogenase E1 component subunit alpha: BckdhA; 2-oxoisovalerate dehydrogenase E1 component subunit beta: BckdhB.
* (S)-3-Methyl-2-oxopentanoic acid + Thiamin diphosphate => 2-Methyl-1-hydroxybutyl-ThPP. (S)-3-Methyl-2-oxopentanoic acid + Thiamin diphosphate <=> 2-Methyl-1-hydroxybutyl-ThPP + CO2 (R07603, EC 1.2.4.4). Catalysed by 2-oxoisovalerate dehydrogenase E1 component subunit alpha: BckdhA; 2-oxoisovalerate dehydrogenase E1 component subunit beta: BckdhB.
* Enzyme N6-(lipoyl)lysine + 2-Methyl-1-hydroxybutyl-ThPP => [Dihydrolipoyllysine-residue (2-methylpropanoyl)transferase] S-(2-methylbutanoyl)dihydrolipoyllysine + Thiamin diphosphate. 2-Methyl-1-hydroxybutyl-ThPP + Enzyme N6-(lipoyl)lysine <=> [Dihydrolipoyllysine-residue (2-methylpropanoyl)transferase] S-(2-methylbutanoyl)dihydrolipoyllysine + Thiamin diphosphate (R07604, EC 1.2.4.4). Catalysed by 2-oxoisovalerate dehydrogenase E1 component subunit alpha: BckdhA; 2-oxoisovalerate dehydrogenase E1 component subunit beta: BckdhB.
* [Dihydrolipoyllysine-residue (2-methylpropanoyl)transferase] S-(2-methylbutanoyl)dihydrolipoyllysine => (S)-2-Methylbutanoyl-CoA + Enzyme N6-(dihydrolipoyl)lysine. (S)-2-Methylbutanoyl-CoA + Enzyme N6-(dihydrolipoyl)lysine <=> CoA + [Dihydrolipoyllysine-residue (2-methylpropanoyl)transferase] S-(2-methylbutanoyl)dihydrolipoyllysine (R03174, EC 2.3.1.168). Catalysed by 2-oxoisovalerate dehydrogenase E2 component (dihydrolipoyl transacylase): Dbct, 111273245.
* (S)-2-Methylbutanoyl-CoA => 2-Methylbut-2-enoyl-CoA. (S)-2-Methylbutanoyl-CoA + Acceptor <=> 2-Methylbut-2-enoyl-CoA + Reduced acceptor (R03172, EC 1.3.8.1, 1.3.8.7). Catalysed by butyryl-CoA dehydrogenase: 111271955, Arc42 (111273009); acyl-CoA dehydrogenase: Mcad.
* 2-Methylbut-2-enoyl-CoA => (2S,3S)-3-Hydroxy-2-methylbutanoyl-CoA. (2S,3S)-3-Hydroxy-2-methylbutanoyl-CoA <=> 2-Methylbut-2-enoyl-CoA + H2O (R04204, EC 4.2.1.17). Catalysed by enoyl-CoA hydratase: 111267818; enoyl-CoA hydratase / long-chain 3-hydroxyacyl-CoA dehydrogenase: Mtpalpha (111259811).
* (2S,3S)-3-Hydroxy-2-methylbutanoyl-CoA <=> 2-Methylacetoacetyl-CoA. (2S,3S)-3-Hydroxy-2-methylbutanoyl-CoA + NAD+ <=> 2-Methylacetoacetyl-CoA + NADH + H+ (R04203, EC 1.1.1.178, 1.1.1.35). Catalysed by 3-hydroxyacyl-CoA dehydrogenase: 111271387; 3-hydroxyacyl-CoA dehydrogenase / 3-hydroxy-2-methylbutyryl-CoA dehydrogenase: scu (111261356).
* 2-Methylacetoacetyl-CoA => Propanoyl-CoA + Acetyl-CoA. Propanoyl-CoA + Acetyl-CoA <=> CoA + 2-Methylacetoacetyl-CoA (R00927, EC 2.3.1.16). Catalysed by acetyl-CoA acyltransferase 2: yip2 (111258746); acetyl-CoA acyltransferase: Mtpbeta (111259814).
* Acetyl-CoA <=> Acetoacetyl-CoA. 2 Acetyl-CoA <=> CoA + Acetoacetyl-CoA (R00238, EC 2.3.1.16, 2.3.1.9). Catalysed by acetyl-CoA C-acetyltransferase: 111273353, Acat1 (111264893); acetyl-CoA acyltransferase 2: yip2; acetyl-CoA acyltransferase: Mtpbeta.
* Acetyl-CoA + Acetoacetyl-CoA => (S)-3-Hydroxy-3-methylglutaryl-CoA. (S)-3-Hydroxy-3-methylglutaryl-CoA + CoA <=> Acetyl-CoA + H2O + Acetoacetyl-CoA (R01978, EC 2.3.3.10). Catalysed by hydroxymethylglutaryl-CoA synthase: Hmgs (111270938).
* [Dihydrolipoyllysine-residue (2-methylpropanoyl)transferase] S-(2-methylpropanoyl)dihydrolipoyllysine => 2-Methylpropanoyl-CoA + Enzyme N6-(dihydrolipoyl)lysine. 2-Methylpropanoyl-CoA + Enzyme N6-(dihydrolipoyl)lysine <=> CoA + [Dihydrolipoyllysine-residue (2-methylpropanoyl)transferase] S-(2-methylpropanoyl)dihydrolipoyllysine (R02662, EC 2.3.1.168). Catalysed by 2-oxoisovalerate dehydrogenase E2 component (dihydrolipoyl transacylase): Dbct, 111273245.
* 2-Methylpropanoyl-CoA => 2-Methylprop-2-enoyl-CoA. 2-Methylpropanoyl-CoA + Acceptor <=> 2-Methylprop-2-enoyl-CoA + Reduced acceptor (R02661, EC 1.3.8.1, 1.3.8.7). Catalysed by butyryl-CoA dehydrogenase: 111271955, Arc42; acyl-CoA dehydrogenase: Mcad.
* 2-Methylprop-2-enoyl-CoA => (S)-3-Hydroxyisobutyryl-CoA. 2-Methylprop-2-enoyl-CoA + H2O <=> (S)-3-Hydroxyisobutyryl-CoA (R04224, EC 4.2.1.17). Catalysed by enoyl-CoA hydratase: 111267818; enoyl-CoA hydratase / long-chain 3-hydroxyacyl-CoA dehydrogenase: Mtpalpha.
* (S)-3-Hydroxyisobutyryl-CoA => (S)-3-Hydroxyisobutyrate. (S)-3-Hydroxyisobutyryl-CoA + H2O <=> CoA + (S)-3-Hydroxyisobutyrate (R05064, EC 3.1.2.4). Catalysed by 3-hydroxyisobutyryl-CoA hydrolase: Hibch (111271986).
* (S)-3-Hydroxyisobutyrate <=> (S)-Methylmalonate semialdehyde. (S)-3-Hydroxyisobutyrate + NAD+ <=> (S)-Methylmalonate semialdehyde + NADH + H+ (R05066, EC 1.1.1.31). Catalysed by 3-hydroxyisobutyrate dehydrogenase: 111261142.
* (S)-Methylmalonate semialdehyde => Methylmalonate. (S)-Methylmalonate semialdehyde + NAD+ + H2O <=> Methylmalonate + NADH + H+ (R03869, EC 1.2.1.3). Catalysed by aldehyde dehydrogenase (NAD+): 111261316, 111272954, Aldh (111267446); aldehyde dehydrogenase family 7 member A1: Aldh7A1 (111266963).
* Methylmalonate => (R)-Methylmalonyl-CoA. Methylmalonate + CoA + ATP <=> (R)-Methylmalonyl-CoA + AMP + Diphosphate (R03383, EC 6.2.1.-). Catalysed by malonyl-CoA/methylmalonyl-CoA synthetase: 111264832, 111267693.
* 3-Methylcrotonyl-CoA <=> 3-Hydroxyisovaleryl-CoA. 3-Hydroxyisovaleryl-CoA <=> 3-Methylcrotonyl-CoA + H2O (R04137, EC 4.2.1.17). Catalysed by enoyl-CoA hydratase: 111267818; enoyl-CoA hydratase / long-chain 3-hydroxyacyl-CoA dehydrogenase: Mtpalpha.
* Acetoacetate <=> Acetoacetyl-CoA. Succinyl-CoA + Acetoacetate <=> Succinate + Acetoacetyl-CoA (R00410, EC 2.8.3.5). Catalysed by 3-oxoacid CoA-transferase: SCOT (111262375).
* Acetoacetate => Acetoacetyl-CoA. ATP + Acetoacetate + CoA <=> AMP + Diphosphate + Acetoacetyl-CoA (R01357, EC 6.2.1.16). Catalysed by acetoacetyl-CoA synthetase: 111271934.
* L-Valine <=> 3-Methyl-2-oxobutanoic acid. L-Valine + 2-Oxoglutarate <=> 3-Methyl-2-oxobutanoic acid + L-Glutamate (R01214, EC 2.6.1.42). Catalysed by branched-chain amino acid aminotransferase: 111270437, 111263902.
* 2-Methyl-3-oxopropanoate => Propanoyl-CoA. 2-Methyl-3-oxopropanoate + CoA + NAD+ <=> Propanoyl-CoA + CO2 + NADH + H+ (R00922, EC 1.2.1.27). Catalysed by malonate-semialdehyde dehydrogenase (acetylating) / methylmalonate-semialdehyde dehydrogenase: 111258619.
* L-Isoleucine <=> (S)-3-Methyl-2-oxopentanoic acid. L-Isoleucine + 2-Oxoglutarate <=> (S)-3-Methyl-2-oxopentanoic acid + L-Glutamate (R02199, EC 2.6.1.42). Catalysed by branched-chain amino acid aminotransferase: 111270437, 111263902.
* L-3-Aminoisobutanoate <=> (S)-Methylmalonate semialdehyde. L-3-Aminoisobutanoate + 2-Oxoglutarate <=> (S)-Methylmalonate semialdehyde + L-Glutamate (R04188, EC 2.6.1.22). Catalysed by 4-aminobutyrate aminotransferase / (S)-3-amino-2-methylpropionate transaminase: Gabat (111265440).

This pathway is Valine, leucine and isoleucine degradation - Varroa jacobsoni.
KEGG pathway vja00280
Class: Metabolism > Amino acid metabolism

[Modules complete in this genome]
* Leucine degradation, leucine => acetoacetate + acetyl-CoA (M00036)
